Organism: Botryotinia narcissicola. Proteins placed by automatic annotation (unreviewed entries).

Sub-pathway: phenylpyruvate from prephenate
Step 1 of 1: prephenate dehydratase (EC 4.2.1.51). Genes: BOTNAR_0641g00030 (A0A4Z1HAC4)
  prephenate + H(+) = 3-phenylpyruvate + CO2 + H2O [RHEA:21648]

Pathway: L-phenylalanine biosynthesis (amino-acid biosynthesis) in Botryotinia narcissicola.
